Organism: Legionella antarctica. Proteins placed by automatic annotation (unreviewed entries).

Sub-pathway: acetoacetate from (S)-3-hydroxy-3-methylglutaryl-CoA
Step 1 of 1: hydroxymethylglutaryl-CoA lyase (EC 4.1.3.4). Genes: mvaB (TUM19329_25280, A0A6F8T7N6)
  (3S)-3-hydroxy-3-methylglutaryl-CoA = acetoacetate + acetyl-CoA [RHEA:24404]

Pathway: (S)-3-hydroxy-3-methylglutaryl-CoA degradation (metabolic intermediate metabolism) in Legionella antarctica.
